MapMan bin: Vesicle trafficking > post-Golgi trafficking > coat protein recruiting
Species: Zostera marina
Database: MapMan bin assignment (PLAZA 5.0)
Identifier: 22.3.2
Parent bin: Vesicle trafficking > post-Golgi trafficking
Child terms with annotated genes: Vesicle trafficking > post-Golgi trafficking > coat protein recruiting > ARF-GTPase (11); Vesicle trafficking > post-Golgi trafficking > coat protein recruiting > ARF-GTPase guanyl-nucleotide exchange (10); Vesicle trafficking > post-Golgi trafficking > coat protein recruiting > ARF-GTPase activation (11)

Vesicle trafficking > post-Golgi trafficking > coat protein recruiting > ARF-GTPase (11):
Zosma06g25460, Zosma04g25100, Zosma01g42540, Zosma03g12550, Zosma04g25120, Zosma06g24180, Zosma03g36160, Zosma03g36220, Zosma04g25110, Zosma04g16610, Zosma06g16440

Vesicle trafficking > post-Golgi trafficking > coat protein recruiting > ARF-GTPase guanyl-nucleotide exchange (10):
- Zosma01g39100
- Zosma06g02370
- Zosma03g18540
- Zosma02g22450
- Zosma06g06580
- Zosma06g03350
- Zosma02g20250
- Zosma03g14560
- Zosma02g15480
- Zosma03g02110

Vesicle trafficking > post-Golgi trafficking > coat protein recruiting > ARF-GTPase activation (11):
- Zosma03g31470
- Zosma01g25090
- Zosma06g20240
- Zosma06g26330
- Zosma04g15250
- Zosma04g08210
- Zosma01g42580
- Zosma02g01310
- Zosma05g23810
- Zosma02g18960
- Zosma04g17400
